A KEGG organism pathway
Organism: Marichromatium purpuratum (Prokaryotes > Bacteria > other Gammaproteobacteria > Marichromatium)
Genes are placed on KEGG's reference pathway by orthology. The organism may not use every step.
Only part of this genome's gene assignments is listed here.

## Reaction sequence 1
(1) Pyruvate + Thiamin diphosphate => 2-(alpha-Hydroxyethyl)thiamine diphosphate. Pyruvate + Thiamin diphosphate <=> 2-(alpha-Hydroxyethyl)thiamine diphosphate + CO2 (R00014, EC 1.2.4.1). Catalysed by pyruvate dehydrogenase E1 component: aceE (MARPU_06555).
(2) 2-(alpha-Hydroxyethyl)thiamine diphosphate + Enzyme N6-(lipoyl)lysine <=> [Dihydrolipoyllysine-residue acetyltransferase] S-acetyldihydrolipoyllysine + Thiamin diphosphate (R03270, EC 1.2.4.1). Catalysed by pyruvate dehydrogenase E1 component: aceE.
(3) [Dihydrolipoyllysine-residue acetyltransferase] S-acetyldihydrolipoyllysine => Acetyl-CoA + Enzyme N6-(dihydrolipoyl)lysine. Acetyl-CoA + Enzyme N6-(dihydrolipoyl)lysine <=> CoA + [Dihydrolipoyllysine-residue acetyltransferase] S-acetyldihydrolipoyllysine (R02569, EC 2.3.1.12). Catalysed by pyruvate dehydrogenase E2 component (dihydrolipoyllysine-residue acetyltransferase): MARPU_06550.
- Alternative to steps 1-3: Pyruvate => Acetyl-CoA. Pyruvate + CoA + NAD+ <=> Acetyl-CoA + CO2 + NADH + H+ (R00209, EC 1.2.1.104). Catalysed by pyruvate dehydrogenase E1 component: aceE; dihydrolipoyl dehydrogenase: MARPU_06545; pyruvate dehydrogenase E2 component (dihydrolipoyllysine-residue acetyltransferase): MARPU_06550. Alternatively: 2 Reduced ferredoxin + Acetyl-CoA + CO2 + 2 H+ <=> 2 Oxidized ferredoxin + Pyruvate + CoA (R01196, EC 1.2.7.1). Catalysed by pyruvate-ferredoxin/flavodoxin oxidoreductase: MARPU_05490, MARPU_10735. Alternatively: Pyruvate + CoA + Oxidized flavodoxin <=> Acetyl-CoA + CO2 + Reduced flavodoxin (R10866, EC 1.2.8.1). Catalysed by pyruvate-ferredoxin/flavodoxin oxidoreductase: MARPU_05490, MARPU_10735.
(4) Enzyme N6-(dihydrolipoyl)lysine <=> Enzyme N6-(lipoyl)lysine. Enzyme N6-(dihydrolipoyl)lysine + NAD+ <=> Enzyme N6-(lipoyl)lysine + NADH + H+ (R07618, EC 1.8.1.4). Catalysed by dihydrolipoyl dehydrogenase: MARPU_06545.

## Reaction sequence 2
(1) Octanoyl-[acp] => [Lipoyl-carrier protein E2]-N6-octanoyl-L-lysine. Octanoyl-[acp] + Lipoyl-carrier protein E2 <=> [Lipoyl-carrier protein E2]-N6-octanoyl-L-lysine + Acyl-carrier protein (R12427, EC 2.3.1.181). Catalysed by lipoyl(octanoyl) transferase: MARPU_16710.
(2) [Lipoyl-carrier protein E2]-N6-octanoyl-L-lysine => Enzyme N6-(dihydrolipoyl)lysine. [Lipoyl-carrier protein E2]-N6-octanoyl-L-lysine + [Fe-S] cluster scaffold protein carrying a [4Fe-4S]2+ cluster + 2 S-Adenosyl-L-methionine + 2 Reduced [2Fe-2S] ferredoxin + 8 H+ <=> Enzyme N6-(dihydrolipoyl)lysine + [Fe-S] cluster scaffold protein + 2 Hydrogen sulfide + 4 Fe2+ + 2 L-Methionine + 2 5'-Deoxyadenosine + 2 Oxidized [2Fe-2S] ferredoxin (R12423, EC 2.8.1.8). Catalysed by lipoyl synthase: MARPU_13205.
(3) From the substrate of step 1: Octanoyl-[acp] => [Glycine cleavage system H]-N6-octanoyl-L-lysine. Octanoyl-[acp] + Glycine cleavage system H <=> [Glycine cleavage system H]-N6-octanoyl-L-lysine + Acyl-carrier protein (R12428, EC 2.3.1.181). Catalysed by lipoyl(octanoyl) transferase: MARPU_16710.
(4) [Glycine cleavage system H]-N6-octanoyl-L-lysine => Dihydrolipoylprotein. [Glycine cleavage system H]-N6-octanoyl-L-lysine + [Fe-S] cluster scaffold protein carrying a [4Fe-4S]2+ cluster + 2 S-Adenosyl-L-methionine + 2 Reduced [2Fe-2S] ferredoxin + 8 H+ <=> Dihydrolipoylprotein + [Fe-S] cluster scaffold protein + 2 Hydrogen sulfide + 4 Fe2+ + 2 L-Methionine + 2 5'-Deoxyadenosine + 2 Oxidized [2Fe-2S] ferredoxin (R12424, EC 2.8.1.8). Catalysed by lipoyl synthase: MARPU_13205.

## Reaction sequence 3
(1) Glycine + Lipoylprotein <=> [Protein]-S8-aminomethyldihydrolipoyllysine + CO2 (R03425, EC 1.4.4.2). Catalysed by glycine cleavage system P protein (glycine dehydrogenase) subunit 1: MARPU_00865; glycine cleavage system P protein (glycine dehydrogenase) subunit 2: MARPU_00855.
(2) [Protein]-S8-aminomethyldihydrolipoyllysine + Tetrahydrofolate <=> Dihydrolipoylprotein + 5,10-Methylenetetrahydrofolate + Ammonia (R04125, EC 2.1.2.10). Catalysed by glycine cleavage system T protein (aminomethyltransferase): gcvT (MARPU_00875).
(3) Dihydrolipoylprotein <=> Lipoylprotein. Dihydrolipoylprotein + NAD+ <=> Lipoylprotein + NADH + H+ (R03815, EC 1.8.1.4). Catalysed by dihydrolipoyl dehydrogenase: MARPU_06545.
(4) From the substrate of step 2: Glycine + Tetrahydrofolate => Ammonia + 5,10-Methylenetetrahydrofolate. Glycine + Tetrahydrofolate + NAD+ <=> 5,10-Methylenetetrahydrofolate + Ammonia + CO2 + NADH + H+ (R01221, EC 1.4.1.27). Catalysed by glycine cleavage system P protein (glycine dehydrogenase) subunit 1: MARPU_00865; glycine cleavage system P protein (glycine dehydrogenase) subunit 2: MARPU_00855; dihydrolipoyl dehydrogenase: MARPU_06545; glycine cleavage system T protein (aminomethyltransferase): gcvT; glycine cleavage system H protein: MARPU_00870.

## Further reactions
- 2-Oxoglutarate + Thiamin diphosphate => 3-Carboxy-1-hydroxypropyl-ThPP. 2-Oxoglutarate + Thiamin diphosphate <=> 3-Carboxy-1-hydroxypropyl-ThPP + CO2 (R00621, EC 1.2.4.2). Catalysed by 2-oxoglutarate dehydrogenase E1 component: MARPU_12605.
- 3-Carboxy-1-hydroxypropyl-ThPP + Enzyme N6-(lipoyl)lysine <=> [Dihydrolipoyllysine-residue succinyltransferase] S-succinyldihydrolipoyllysine + Thiamin diphosphate (R03316, EC 1.2.4.2). Catalysed by 2-oxoglutarate dehydrogenase E1 component: MARPU_12605.
- [Dihydrolipoyllysine-residue succinyltransferase] S-glutaryldihydrolipoyllysine => Enzyme N6-(dihydrolipoyl)lysine + Glutaryl-CoA. Glutaryl-CoA + Enzyme N6-(dihydrolipoyl)lysine <=> CoA + [Dihydrolipoyllysine-residue succinyltransferase] S-glutaryldihydrolipoyllysine (R02571, EC 2.3.1.61). Catalysed by 2-oxoglutarate dehydrogenase E2 component (dihydrolipoamide succinyltransferase): MARPU_12610.
- [Dihydrolipoyllysine-residue succinyltransferase] S-succinyldihydrolipoyllysine => Succinyl-CoA + Enzyme N6-(dihydrolipoyl)lysine. Succinyl-CoA + Enzyme N6-(dihydrolipoyl)lysine <=> CoA + [Dihydrolipoyllysine-residue succinyltransferase] S-succinyldihydrolipoyllysine (R02570, EC 2.3.1.61). Catalysed by 2-oxoglutarate dehydrogenase E2 component (dihydrolipoamide succinyltransferase): MARPU_12610.

Name of this pathway: Lipoic acid metabolism - Marichromatium purpuratum
KEGG pathway mpur00785
Class: Metabolism > Metabolism of cofactors and vitamins

## Modules complete in this genome
- Glycine cleavage system (M00621)
- Pyruvate oxidation, pyruvate => acetyl-CoA (M00307)
- Lipoic acid biosynthesis, plants and bacteria, octanoyl-ACP => dihydrolipoyl-E2/H (M00881)
